Phytohormone action > ethylene > biosynthesis > regulatory substrate adaptor of CUL3-BTB E3 ubiquitin ligase (ETO)
Quercus lobata, MapMan bin assignment (PLAZA 5.0)

Identifier: 11.5.1.3
Parent bin: Phytohormone action > ethylene > biosynthesis

Genes assigned to this bin (3):
- EOL1 (ETO1-like 1)
- ETO1 (tetratricopeptide repeat (TPR)-containing protein)
- LOC115989926 (ethylene-overproduction protein 1-like)
